Pigu
Organism: Rattus norvegicus (translated from human by orthology)
Identifier: Q8CHJ1
Protein name: GPI-anchor transamidase component PIGU

Regulation collected from pathway and interaction resources:
1. Binding partners, no direction known: Gpaa1 [HINT, HPRD; PMID 35165458, 35551457, 37684232, 14660601]